Bostr.26959s0080 targets
Boechera stricta, PlantRegMap

Method: promoter motif matches that lie in conserved elements or pass the FunTFBS conservation filter

Targets with a functional binding site (FunTFBS) (24):
Bostr.0556s0574, Bostr.13129s0476, Bostr.1460s0023, Bostr.15697s0054, Bostr.15697s0186, Bostr.15697s0187, Bostr.19424s0872, Bostr.22252s0067, Bostr.22252s0306, Bostr.23794s0616, Bostr.25219s0099, Bostr.2570s0144, Bostr.2570s0249, Bostr.25993s0236, Bostr.25993s0581, Bostr.27895s0140, Bostr.29827s0123, Bostr.5022s0072, Bostr.7128s0210, Bostr.7365s0005, Bostr.7365s0006, Bostr.7867s0393, Bostr.7867s1249, Bostr.9345s0033

Targets with a motif in a conserved element (162):
Bostr.0124s0187, Bostr.0556s0401, Bostr.0568s0166, Bostr.0568s0187, Bostr.0568s0305, Bostr.0568s0545, Bostr.0597s0113, Bostr.0697s0133, Bostr.10199s0090, Bostr.10199s0109, Bostr.10273s0040, Bostr.10273s0041, Bostr.10273s0189, Bostr.10273s0213, Bostr.10273s0274, Bostr.10273s0323, Bostr.10689s0028, Bostr.10689s0129, Bostr.10689s0130, Bostr.12302s0020, Bostr.12659s0125, Bostr.12659s0153, Bostr.13083s0063, Bostr.13158s0152, Bostr.13158s0300,
Bostr.13158s0359, Bostr.13175s0106, Bostr.13404s0049, Bostr.13671s0465, Bostr.15697s0013, Bostr.15697s0176, Bostr.15774s0047, Bostr.15774s0282, Bostr.15774s0291, Bostr.18351s0136, Bostr.18351s0220, Bostr.18351s0266, Bostr.18473s0140, Bostr.18473s0305, Bostr.19424s0023, Bostr.19424s0123, Bostr.19424s0360, Bostr.19424s0361, Bostr.19424s0730, Bostr.19424s0840, Bostr.19424s0906, Bostr.19424s0907, Bostr.19424s1057, Bostr.20055s0036, Bostr.20129s0039,
Bostr.20129s0224, Bostr.20332s0004, Bostr.20903s0142, Bostr.20903s0185, Bostr.20903s0205, Bostr.2199s0014, Bostr.22252s0328, Bostr.22252s0329, Bostr.23794s0269, Bostr.23794s0270, Bostr.23794s0406, Bostr.23794s0620, Bostr.23794s0633, Bostr.23794s0814, Bostr.23794s0818, Bostr.25219s0026, Bostr.25219s0293, Bostr.25219s0312, Bostr.25219s0388, Bostr.25463s0102, Bostr.25463s0350, Bostr.25542s0166, Bostr.2570s0119, Bostr.25993s0106, Bostr.25993s0207,
Bostr.26326s0156, Bostr.26527s0003, Bostr.26527s0004, Bostr.26527s0009, Bostr.26527s0064, Bostr.26527s0151, Bostr.26527s0273, Bostr.26527s0279, Bostr.26675s0035, Bostr.26675s0209, Bostr.26675s0233, Bostr.26675s0395, Bostr.26675s0402, Bostr.26675s0425, Bostr.26833s0083, Bostr.26833s0262, Bostr.26833s0438, Bostr.26833s0699, Bostr.26959s0069, Bostr.26959s0354, Bostr.27991s0019, Bostr.27991s0020, Bostr.28243s0011, Bostr.28243s0040, Bostr.28625s0063,
Bostr.28625s0108, Bostr.28625s0293, Bostr.2902s0028, Bostr.2902s0057, Bostr.2902s0232, Bostr.2902s0278, Bostr.2902s0394, Bostr.29044s0111, Bostr.29223s0047, Bostr.29827s0006, Bostr.29827s0055, Bostr.29827s0088, Bostr.29827s0110, Bostr.29827s0122, Bostr.29827s0251, Bostr.29827s0281, Bostr.2983s0128, Bostr.30275s0106, Bostr.30275s0248, Bostr.30275s0369, Bostr.3148s0125, Bostr.3148s0176, Bostr.3279s0030, Bostr.3288s0183, Bostr.3288s0184,
Bostr.3288s0185, Bostr.3288s0208, Bostr.3359s0147, Bostr.3359s0155, Bostr.3640s0124, Bostr.3640s0125, Bostr.3877s0042, Bostr.4825s0013, Bostr.5022s0105, Bostr.5325s0087, Bostr.5325s0100, Bostr.6251s0057, Bostr.6864s0131, Bostr.7128s0172, Bostr.7128s0413, Bostr.7128s0446, Bostr.7128s0451, Bostr.7128s0472, Bostr.7128s0552, Bostr.7128s0655, Bostr.7128s0680, Bostr.7200s0093, Bostr.7867s0009, Bostr.7867s0198, Bostr.7867s0202,
Bostr.7867s0535, Bostr.7867s0781, Bostr.7867s0790, Bostr.7867s1294, Bostr.7867s1330, Bostr.7867s1362, Bostr.7867s1385, Bostr.7867s1486, Bostr.7903s0062, Bostr.7903s0063, Bostr.8819s0069, Bostr.9345s0065
